Alanine, aspartate and glutamate metabolism in Catenibacterium sp. CAG:290 (metagenomic species pangenome msp_0281)
Subsystem of Gut microbiome atlas model msp_0281, a genome-scale metabolic model of Catenibacterium sp. CAG:290 (metagenomic species pangenome msp_0281). It holds 14 reactions.
The model file names no subsystems; reactions are grouped by the subsystem or pathway that their identifiers have in BiGG, VMH, KEGG or MetaCyc, so a group may be only a fragment of its pathway.

1. 2-Oxoglutaramate amidohydrolase, EC 3.5.1.3
   H2O + 2-Oxoglutaramate -> NH3 + 2-Oxoglutarate  (cytosol)

2. L-Glutamate:NADP+ oxidoreductase (transaminating), EC 1.4.1.13
   NADPH + 2-Oxoglutarate + L-Glutamine + H+ -> NADP + 2 L-Glutamate  (cytosol)

3. L-Glutamate:ammonia ligase (ADP-forming), EC 6.3.1.2
   ATP + NH3 + L-Glutamate -> ADP + Phosphate + L-Glutamine + H+  (cytosol)

4. L-Glutamine amidohydrolase, EC 3.5.1.2, 3.5.1.38, 6.3.5.5
   H2O + L-Glutamine -> NH3 + L-Glutamate  (cytosol)

5. L-Aspartate:2-oxoglutarate aminotransferase, EC 2.6.1.1
   2-Oxoglutarate + L-Aspartate <-> L-Glutamate + Oxaloacetate  (cytosol)

6. L-aspartate:L-glutamine amido-ligase (AMP-forming), EC 6.3.5.4
   H2O + ATP + L-Aspartate + L-Glutamine -> PPi + AMP + L-Glutamate + L-Asparagine  (cytosol)

7. L-Asparagine amidohydrolase, EC 3.5.1.1, 3.5.1.38
   H2O + L-Asparagine -> NH3 + L-Aspartate  (cytosol)

8. L-Aspartic acid:oxygen oxidoreductase (deaminating), EC 1.4.3.2, 1.4.3.16
   H2O + O2 + L-Aspartate -> NH3 + H2O2 + Oxaloacetate  (cytosol)

9. L-Aspartate:ammonia ligase (AMP-forming), EC 6.3.1.1
   ATP + NH3 + L-Aspartate -> PPi + AMP + L-Asparagine  (cytosol)

10. L-Citrulline:L-aspartate ligase (AMP-forming), EC 6.3.4.5
   ATP + L-Aspartate + Citrulline <-> PPi + AMP + L-Argininosuccinate  (cytosol)

11. N-(L-Argininosuccinate) arginie-lyase, EC 4.3.2.1
   L-Argininosuccinate -> L-Arginine + Fumarate  (cytosol)

12. L-Glutamine:D-fructose-6-phosphate aminotransferase (hexose, EC 2.6.1.16
   L-Glutamine + D-fructose-6-phosphate -> L-Glutamate + D-Glucosamine phosphate  (cytosol)

13. L-Glutamate:NADP+ oxidoreductase (deaminating), EC 1.4.1.3, 1.4.1.4
   NADPH + NH3 + 2-Oxoglutarate + H+ -> H2O + NADP + L-Glutamate  (cytosol)

14. 2-Oxosuccinamate amidohydrolase, EC 3.5.1.3
   H2O + 2-Oxosuccinamate -> NH3 + Oxaloacetate  (cytosol)